MapMan bin: Protein homeostasis > proteolysis > serine-type peptidase activities > mitochondrion Clp-type protease complex
Species: Brassica rapa
Database: MapMan bin assignment (PLAZA 5.0)
Identifier: 19.4.2.8
Parent bin: Protein homeostasis > proteolysis > serine-type peptidase activities
Child terms with annotated genes: Protein homeostasis > proteolysis > serine-type peptidase activities > mitochondrion Clp-type protease complex > proteolytic component ClpP2 (2); Protein homeostasis > proteolysis > serine-type peptidase activities > mitochondrion Clp-type protease complex > chaperone component ClpX (5)

Protein homeostasis > proteolysis > serine-type peptidase activities > mitochondrion Clp-type protease complex > proteolytic component ClpP2 (2):
BraA06t24108Z, BraA09t41734Z

Protein homeostasis > proteolysis > serine-type peptidase activities > mitochondrion Clp-type protease complex > chaperone component ClpX (5):
BraA03t10812Z, BraA06t25586Z, BraA09t38822Z, BraA10t43171Z, BraA10t43202Z
